Organism: Capsicum annuum
Source: MapMan bin assignment (PLAZA 5.0)

Genes assigned to this bin (3):
- CAN.G1379.24
- CAN.G1379.25
- CAN.G388.16

MapMan bin: Amino acid metabolism > degradation > aromatic amino acid > tyrosine > maleylacetoacetate isomerase
Identifier: 4.2.8.4.3
Parent bin: Amino acid metabolism > degradation > aromatic amino acid > tyrosine
